H2ac20
Organism: Mus musculus (translated from human by orthology)
Modification: phosphorylation
Evidence: text mining, prediction, high-throughput screens or automatic expansion of pathway diagrams; not curated as such by hand; the effect may be indirect
Protein name: Histone H2A type 2-C

Proteins and sites reported downstream:
1. Atm: Ser1987 [REACH; PMID 12956959, 21147465]
2. H2ax: Ser140 [REACH, Sparser; PMID 20703100, 24096489, 26552700, 32034200, 32662743, 33882408, 35251607]
3. Ntrk1: Tyr499 [REACH; PMID 21184737]
4. Smc3: Ser1083 [REACH; PMID 22743550]
5. Trim28: Ser824 [REACH; PMID 21858151]